# Glycolysis / Gluconeogenesis - Amedibacterium intestinale JCM 30884
KEGG pathway aarg00010
Organism: Amedibacterium intestinale JCM 30884 (Prokaryotes > Bacteria > other Bacillota > Amedibacterium)
Genes are placed on KEGG's reference pathway by orthology. The organism may not use every step.
Class: Metabolism > Carbohydrate metabolism

Glycolysis (Embden-Meyerhof pathway), glucose => pyruvate (module M00001, complete in this genome)
Step 1: alpha-D-Glucose => alpha-D-Glucose 6-phosphate. ATP + alpha-D-Glucose <=> ADP + alpha-D-Glucose 6-phosphate (R01786, EC 2.7.1.2). Catalysed by glucokinase: glcK_1 (Aargi30884_11820), Aargi30884_20430, glcK_3 (Aargi30884_22680), glcK_2 (Aargi30884_17830).
Step 2: alpha-D-Glucose 6-phosphate <=> D-Fructose 6-phosphate (R13199, EC 5.3.1.9). Catalysed by glucose-6-phosphate isomerase: pgi (Aargi30884_00530); glucose-6-phosphate isomerase, archaeal: Aargi30884_11600.
Step 3: D-Fructose 6-phosphate => D-Fructose 1,6-bisphosphate. ATP + D-Fructose 6-phosphate <=> ADP + D-Fructose 1,6-bisphosphate (R00756, EC 2.7.1.11). Catalysed by 6-phosphofructokinase 1: pfkA (Aargi30884_02960).
Step 4: D-Fructose 1,6-bisphosphate <=> Glycerone phosphate + D-Glyceraldehyde 3-phosphate (R01068, EC 4.1.2.13). Catalysed by fructose-bisphosphate aldolase, class II: Aargi30884_22730, Aargi30884_22740, Aargi30884_23850.
Step 5: Glycerone phosphate <=> D-Glyceraldehyde 3-phosphate. D-Glyceraldehyde 3-phosphate <=> Glycerone phosphate (R01015, EC 5.3.1.1). Catalysed by triosephosphate isomerase (TIM): tpiA (Aargi30884_26600).
Step 6: D-Glyceraldehyde 3-phosphate <=> 3-Phospho-D-glyceroyl phosphate. D-Glyceraldehyde 3-phosphate + Orthophosphate + NAD+ <=> 3-Phospho-D-glyceroyl phosphate + NADH + H+ (R01061, EC 1.2.1.12). Catalysed by glyceraldehyde 3-phosphate dehydrogenase (phosphorylating): gapA (Aargi30884_14200).
Step 7: 3-Phospho-D-glyceroyl phosphate <=> 3-Phospho-D-glycerate. ATP + 3-Phospho-D-glycerate <=> ADP + 3-Phospho-D-glyceroyl phosphate (R01512, EC 2.7.2.3). Catalysed by phosphoglycerate kinase: pgk (Aargi30884_26590).
Step 8: 3-Phospho-D-glycerate <=> 2-Phospho-D-glycerate. 2-Phospho-D-glycerate <=> 3-Phospho-D-glycerate (R01518, EC 5.4.2.12). Catalysed by 2,3-bisphosphoglycerate-independent phosphoglycerate mutase: gpmI (Aargi30884_24000).
Step 9: 2-Phospho-D-glycerate <=> Phosphoenolpyruvate. 2-Phospho-D-glycerate <=> Phosphoenolpyruvate + H2O (R00658, EC 4.2.1.11). Catalysed by enolase 1/2/3: eno (Aargi30884_14090).
Step 10: Phosphoenolpyruvate => Pyruvate. ATP + Pyruvate <=> ADP + Phosphoenolpyruvate (R00200, EC 2.7.1.40). Catalysed by pyruvate kinase: pyk (Aargi30884_02970).

Further reactions
Pyruvate <=> Acetyl-CoA. 2 Reduced ferredoxin + Acetyl-CoA + CO2 + 2 H+ <=> 2 Oxidized ferredoxin + Pyruvate + CoA (R01196, EC 1.2.7.1). Catalysed by pyruvate-ferredoxin/flavodoxin oxidoreductase: Aargi30884_10820.
beta-D-Glucose => beta-D-Glucose 6-phosphate. ATP + beta-D-Glucose <=> ADP + beta-D-Glucose 6-phosphate (R01600, EC 2.7.1.2). Catalysed by glucokinase: glcK_1, Aargi30884_20430, glcK_3, glcK_2.
alpha-D-Glucose 6-phosphate <=> beta-D-Glucose 6-phosphate (R02739, EC 5.3.1.9). Catalysed by glucose-6-phosphate isomerase: pgi; glucose-6-phosphate isomerase, archaeal: Aargi30884_11600.
alpha-D-Glucose 6-phosphate <=> beta-D-Fructose 6-phosphate (R02740, EC 5.3.1.9). Catalysed by glucose-6-phosphate isomerase: pgi; glucose-6-phosphate isomerase, archaeal: Aargi30884_11600.
D-Fructose 6-phosphate <=> D-Fructose 1,6-bisphosphate. Diphosphate + D-Fructose 6-phosphate <=> Orthophosphate + D-Fructose 1,6-bisphosphate (R00764, EC 2.7.1.90). Catalysed by diphosphate-dependent phosphofructokinase: pfp (Aargi30884_13470).
Pyruvate <=> Phosphoenolpyruvate. ATP + Pyruvate + Orthophosphate <=> AMP + Phosphoenolpyruvate + Diphosphate (R00206, EC 2.7.9.1). Catalysed by pyruvate, orthophosphate dikinase: ppdK (Aargi30884_00670).
Acetaldehyde <=> Acetate. Acetaldehyde + NAD+ + H2O <=> Acetate + NADH + H+ (R00710, EC 1.2.1.3). Catalysed by aldehyde dehydrogenase (NAD+): Aargi30884_10040.
(S)-Lactate <=> Pyruvate. (S)-Lactate + NAD+ <=> Pyruvate + NADH + H+ (R00703, EC 1.1.1.27). Catalysed by L-lactate dehydrogenase: ldh2 (Aargi30884_27360).
D-Glucose 1-phosphate => alpha-D-Glucose. D-Glucose 1-phosphate + H2O <=> alpha-D-Glucose + Orthophosphate (R00947, EC 3.1.3.10). Catalysed by glucose-1-phosphatase: Aargi30884_19140.
D-Glucose 1-phosphate <=> alpha-D-Glucose 6-phosphate (R00959, EC 5.4.2.2). Catalysed by phosphoglucomutase: pgcA (Aargi30884_26800).
D-Glucose => alpha-D-Glucose 6-phosphate. Protein N(pi)-phospho-L-histidine + D-Glucose <=> Protein histidine + alpha-D-Glucose 6-phosphate (R02738, EC 2.7.1.199). Catalysed by sugar PTS system EIIA component: Aargi30884_19370, Aargi30884_22850.
Salicin => Salicin 6-phosphate. Protein N(pi)-phospho-L-histidine + Salicin <=> Protein histidine + Salicin 6-phosphate (R04394, EC 2.7.1.-). Catalysed by sugar PTS system EIIA component: Aargi30884_19370, Aargi30884_22850.
Salicin 6-phosphate => beta-D-Glucose 6-phosphate. Salicin 6-phosphate + H2O <=> Salicyl alcohol + beta-D-Glucose 6-phosphate (R05134, EC 3.2.1.86). Catalysed by 6-phospho-beta-glucosidase: licH (Aargi30884_17650); 6-phospho-beta-glucosidase: bgla_1 (Aargi30884_08810), ascB (Aargi30884_11290), bglA_1 (Aargi30884_17620), bgla_2 (Aargi30884_17640), Aargi30884_17710, bglA_2 (Aargi30884_17720), Aargi30884_17740, bgl2 (Aargi30884_17880), bglA_3 (Aargi30884_19330), bglA_4 (Aargi30884_19340), bglA_5 (Aargi30884_19650), Aargi30884_19660, Aargi30884_21620, bglA_6 (Aargi30884_22860).
Arbutin => Arbutin 6-phosphate. Protein N(pi)-phospho-L-histidine + Arbutin <=> Protein histidine + Arbutin 6-phosphate (R05132, EC 2.7.1.-). Catalysed by sugar PTS system EIIA component: Aargi30884_19370, Aargi30884_22850.
Arbutin 6-phosphate => beta-D-Glucose 6-phosphate. Arbutin 6-phosphate + H2O <=> Hydroquinone + beta-D-Glucose 6-phosphate (R05133, EC 3.2.1.86). Catalysed by 6-phospho-beta-glucosidase: licH; 6-phospho-beta-glucosidase: bgla_1, ascB, bglA_1, bgla_2, Aargi30884_17710, bglA_2, Aargi30884_17740, bgl2, bglA_3, bglA_4, bglA_5, Aargi30884_19660, Aargi30884_21620, bglA_6.

Modules complete in this genome
Glycolysis, core module involving three-carbon compounds (M00002)
Glycolysis (Embden-Meyerhof pathway), glucose => pyruvate (M00001)
Pyruvate oxidation, pyruvate => acetyl-CoA (M00307)
